L-proline biosynthesis in Vibrio anguillarum

Class: Amino-acid biosynthesis. Proteins placed by automatic annotation (unreviewed entries).

Sub-pathway: L-glutamate 5-semialdehyde from L-glutamate
Step 1 of 2: glutamate 5-kinase (EC 2.7.2.11). Genes: proB (DYL72_04065, A0A289GEI4)
  L-glutamate + ATP = L-glutamyl 5-phosphate + ADP [RHEA:14877]
Step 2 of 2: glutamate-5-semialdehyde dehydrogenase (EC 1.2.1.41). Genes: proA (DYL72_04060, A0A289GCC5)
  L-glutamate 5-semialdehyde + phosphate + NADP(+) = L-glutamyl 5-phosphate + NADPH + H(+) [RHEA:19541]

Sub-pathway: L-proline from L-glutamate 5-semialdehyde
Step 1 of 1: pyrroline-5-carboxylate reductase (EC 1.5.1.2). Genes: proC (DYL72_09785, A0A289G9D8)
  L-proline + NAD(+) = (S)-1-pyrroline-5-carboxylate + NADH + 2 H(+) [RHEA:14105]
  L-proline + NADP(+) = (S)-1-pyrroline-5-carboxylate + NADPH + 2 H(+) [RHEA:14109]
